Organism: Alkalispirochaeta alkalica. Proteins placed by automatic annotation (unreviewed entries).

Other members. Genes: AU468_01360 (A0A2S4K0R6)

Pathway: protein lipoylation via exogenous pathway (protein modification) in Alkalispirochaeta alkalica.
